A KEGG organism pathway
Organism: Marinobacter salarius (Prokaryotes > Bacteria > other Gammaproteobacteria > Marinobacter)
Projected from a reference pathway through KEGG orthologs, so not all of it need apply to this organism.

Interactions and regulation (reference wiring, genes placed by orthology)
  Key: -> activation, -| inhibition, => induced expression, =| repressed expression, --- binding, -+- dissociation, ..> indirect effect, -/- lost interaction, ... state change.
  C18G peptide -> AU15_10990 [phoQ]
  AU15_00140 [cpxR] => AU15_00605 [amiABC]; AU15_16580 [degP]; AU15_01990 [dsbA]; AU15_07180 [PPIA]

Genes
  AU15_10990: PhoQ [K07637; EC 2.7.13.3]
  AU15_00140: transcriptional regulator [K07662]
  AU15_00605: N-acetylmuramoyl-L-alanine amidase [K01448; EC 3.5.1.28]
  AU15_16580: serine peptidase [K04771; EC 3.4.21.107]
  AU15_01990: DSBA oxidoreductase [K03673; EC 1.8.4.15]
  AU15_07180: peptidyl-prolyl cis-trans isomerase [K03767; EC 5.2.1.8]
  AU15_19540: hemolysin D [K03585]
  AU15_08290: hemolysin D [K03585]

The pathway described above: Cationic antimicrobial peptide (CAMP) resistance - Marinobacter salarius
KEGG pathway msr01503
Class: Human Diseases > Drug resistance: antimicrobial
